Cell wall polysaccharide biosynthesis in Saccharopolyspora aridisoli

Class: Cell wall biogenesis. Proteins placed by automatic annotation (unreviewed entries).

Other members. Genes: E1161_10160 (A0A4R4UY52), E1161_06405 (A0A4R4UY61)
